Integrin signaling - Montipora capricornis (leaf plate montipora)
KEGG pathway mcaz04518
Organism: Montipora capricornis (leaf plate montipora) (Eukaryotes > Animals > other Eumetazoa > Cnidarians)
Projected from a reference pathway through KEGG orthologs, so not all of it need apply to this organism.
Only part of this genome's gene assignments is listed here.

Interactions and regulation (reference wiring, genes placed by orthology)
- Key: -> activation, -| inhibition, => induced expression, =| repressed expression, --- binding, -+- dissociation, ..> indirect effect, -/- lost interaction, ... state change.
- 138047587 [LAMA3_5] group (138047587 [LAMA3_5], 138039132 [LAMB1], 138056567 [LAMB2], 138025800 [LAMC1], 138029195 [LAMC1]) -> 138049731 [ITGB1]
- 138040199 [COL2A] -> 138049731 [ITGB1]
- 138047587 [LAMA3_5] group -> 138049731 [ITGB1]
- 138040199 [COL2A] -> 138049731 [ITGB1]
- 138047587 [LAMA3_5] group -> 138049731 [ITGB1]
- 138047587 [LAMA3_5] group -> 138049731 [ITGB1]
- 138040199 [COL2A] -> 138049731 [ITGB1]
- 138040199 [COL2A] -> 138049731 [ITGB1]
- 138047587 [LAMA3_5] group -> 138049731 [ITGB1]
- 138040199 [COL2A] group (138040199 [COL2A], 138047587 [LAMA3_5], 138039132 [LAMB1], 138056567 [LAMB2], 138025800 [LAMC1], 138029195 [LAMC1]) -> the complex of 138049731 [ITGB1] + 138045791 [ITGA4]
- the complex of 138049731 [ITGB1] + 138045791 [ITGA4] -> 138042010 [TLN]; 138019456 [VCL]; 138045636 [PXN]; 138026712 [ACTN1_4]; 138026542 [FERMT2]; the complex of 138032119 [PARV] + 138039023 [LIMS1_2] + 138015636 [ILK]; 138045468 [PTK2]
- 138045636 [PXN] -> 138014485 [ACTB_G1]
- 138019456 [VCL] -> 138014485 [ACTB_G1]
- 138042010 [TLN] -> 138014485 [ACTB_G1]
- the complex of 138032119 [PARV] + 138039023 [LIMS1_2] + 138015636 [ILK] -> 138014485 [ACTB_G1]
- 138026712 [ACTN1_4] -> 138014485 [ACTB_G1]
- 138045468 [PTK2] -> 138022949 [PIK3R1_2_3]/138051827 [PIK3CA_B_D]
- 138022949 [PIK3R1_2_3]/138051827 [PIK3CA_B_D] -> 138049934 [AKT] (indirect effect)
- 138049934 [AKT] -> 138051115 [MTOR] (phosphorylation)
- 138015636 [ILK] -| 138028465 [GSK3B] (phosphorylation)
- 138015636 [ILK] -> 138049934 [AKT] (phosphorylation)
- 138059481 [RAC1] -> 138014485 [ACTB_G1] (indirect effect)

Genes
- 138051827: phosphatidylinositol-4,5-bisphosphate 3-kinase catalytic subunit alpha/beta/delta [K00922; EC 2.7.1.153]
- 138022949: phosphoinositide-3-kinase regulatory subunit alpha/beta/delta [K02649]
- 138028465: glycogen synthase kinase 3 beta [K03083; EC 2.7.11.26]
- 138059481: Ras-related C3 botulinum toxin substrate 1 [K04392]
- 138049934: RAC serine/threonine-protein kinase [K04456; EC 2.7.11.1]
- 138044389: vascular endothelial growth factor C/D [K05449]
- 138025800: laminin subunit gamma-1-like [K05635]
- 138029195: laminin subunit gamma-1-like [K05635]
- 138039132: laminin, beta 1 [K05636]
- 138014485: LOW QUALITY PROTEIN: actin, cytoplasmic-like [K05692]
- 138026712: actinin alpha 1/4 [K05699]
- 138019456: vinculin [K05700]
- 138049731: integrin beta 1 [K05719]
- 138045468: focal adhesion kinase 1 [K05725; EC 2.7.10.2]
- 138045636: paxillin [K05760]
- 138047587: laminin, alpha 3/5 [K06240]
- 138056567: laminin, beta 2 [K06243]
- 138042010: talin [K06271]
- 138015636: integrin-linked kinase [K06272; EC 2.7.11.1]
- 138032119: parvin [K06275]
- 138045791: integrin alpha 4 [K06483]
- 138051115: serine/threonine-protein kinase mTOR [K07203; EC 2.7.11.1]
- 138043187: G1/S-specific cyclin-D2 [K10151]
- 138026542: kindlin 2 [K17083]
- 138040199: collagen type II alpha [K19719]
- 138039023: LIM and senescent cell antigen-like-containing domain protein 1/2 [K23354]
